PpGpp biosynthesis in Micromonospora carbonacea

Class: Purine metabolism. Proteins placed by automatic annotation (unreviewed entries).

Sub-pathway: ppGpp from GTP
Step 1 of 2: GTP diphosphokinase (EC 2.7.6.5). Genes: GA0070563_118123 (A0A1C5AT37)
  GTP + ATP = guanosine 3'-diphosphate 5'-triphosphate + AMP [RHEA:22088]
